phenylethanol biosynthesis in Microchloropsis gaditana
Subsystem of 16bestgem Nannochloropsis gaditana, a genome-scale metabolic model of Microchloropsis gaditana. It holds 3 reactions and 19 genes.

- L-phenylalanine + H+ -> 2-phenylethylamine + CO2 in the cytosol. L-Phenylalanine carboxy-lyase, encoded by (Naga_100463g6) or (Naga_100122g6).
- 2-phenylethylamine + dioxygen + H2O -> phenylacetaldehyde + ammonium + hydrogen peroxide in the cytosol. phenylethylamine oxidase, encoded by (Naga_100118g4) or (Naga_100019g39) or (Naga_100203g9) or (Naga_100058g20) or (Naga_100097g5) or (Naga_100008g14) or (Naga_100023g33).
- 2-phenylethanol + NAD+ <-> H+ + phenylacetaldehyde + NADH in the cytosol. Phenylethylalcohol:NAD+ oxidoreductase, encoded by (Naga_100041g29) or (Naga_100050g18) or (Naga_100017g5) or (Naga_100049g35 and Naga_100017g10) or (Naga_100002g151 and Naga_100641g4 and Naga_100002g152) or (Naga_100049g35) or (Naga_100641g4) or (Naga_100079g15) or (Naga_100020g47).